Virion - Hepatitis viruses - Plasmodium knowlesi
KEGG pathway pkn03272
Organism: Plasmodium knowlesi (Eukaryotes > Protists > Alveolates > Apicomplexans)
Projected from a reference pathway through KEGG orthologs, so not all of it need apply to this organism.
Class: Genetic Information Processing > Information processing in viruses

Genes:
* PKNH_0703900 (7319859): vacuolar protein sorting-associated protein 46, putative [K12197]
* PKNH_1462800 (7323620): yeast snf7-like protein [K12194]
* PKNH_1224300 (7322338): vacuolar protein sorting-associated protein 4, putative [K12196]
